MapMan bin: Solute transport > carrier-mediated transport > CDF superfamily > CaCA family > cation exchanger (NCL/EF-CAX)
Species: Spirodela polyrhiza
Database: MapMan bin assignment (PLAZA 5.0)
Identifier: 24.2.9.1.4
Parent bin: Solute transport > carrier-mediated transport > CDF superfamily > CaCA family

Genes assigned to this bin (1):
- Spipo26G0021300
